MapMan bin: Protein biosynthesis > ribosome biogenesis > large ribosomal subunit (LSU) > LSU processome > pre-60S ribosomal subunit nuclear assembly > assembly factor (NOP4)
Species: Digitaria exilis
Database: MapMan bin assignment (PLAZA 5.0)
Identifier: 17.1.2.2.1.2
Parent bin: Protein biosynthesis > ribosome biogenesis > large ribosomal subunit (LSU) > LSU processome > pre-60S ribosomal subunit nuclear assembly

Genes assigned to this bin (2):
- Dexi9B01G0004640
- Dexi9A01G0004870
